# Protein modification > glycosylation > N-linked glycosylation > dolichol-phosphate biosynthesis > dolichol kinase (DOK)

Organism: Petunia axillaris
Source: MapMan bin assignment (PLAZA 5.0)

Genes assigned to this bin (1):
- Peaxi162Scf01159g00227

Identifier: 18.1.1.1.4
Parent bin: Protein modification > glycosylation > N-linked glycosylation > dolichol-phosphate biosynthesis
